Riboflavin biosynthesis in Thermogemmata fonticola

Class: Cofactor biosynthesis. Proteins placed by automatic annotation (unreviewed entries).

Sub-pathway: 2-hydroxy-3-oxobutyl phosphate from D-ribulose 5-phosphate
Step 1 of 1: 3,4-dihydroxy-2-butanone-4-phosphate synthase (EC 4.1.99.12); GTP cyclohydrolase II (EC 3.5.4.25). Genes: ribA (H0921_05110, A0A7V8VCM6)
  D-ribulose 5-phosphate = (2S)-2-hydroxy-3-oxobutyl phosphate + formate + H(+) [RHEA:18457]
  GTP + 4 H2O = 2,5-diamino-6-hydroxy-4-(5-phosphoribosylamino)-pyrimidine + formate + 2 phosphate + 3 H(+) [RHEA:23704]

Sub-pathway: 5-amino-6-(D-ribitylamino)uracil from GTP
Step 2 of 4: diaminohydroxyphosphoribosylaminopyrimidine deaminase (EC 3.5.4.26); 5-amino-6-(5-phosphoribosylamino)uracil reductase (EC 1.1.1.193). Genes: ribD (H0921_07515, A0A7V8VDG7)
  2,5-diamino-6-hydroxy-4-(5-phosphoribosylamino)-pyrimidine + H2O + H(+) = 5-amino-6-(5-phospho-D-ribosylamino)uracil + NH4(+) [RHEA:21868]
  5-amino-6-(5-phospho-D-ribitylamino)uracil + NADP(+) = 5-amino-6-(5-phospho-D-ribosylamino)uracil + NADPH + H(+) [RHEA:17845]

Sub-pathway: riboflavin from 2-hydroxy-3-oxobutyl phosphate and 5-amino-6-(D-ribitylamino)uracil
Step 1 of 2: 6,7-dimethyl-8-ribityllumazine synthase (EC 2.5.1.78). Genes: ribH (H0921_11020, A0A7V8VEW3)
  (2S)-2-hydroxy-3-oxobutyl phosphate + 5-amino-6-(D-ribitylamino)uracil = 6,7-dimethyl-8-(1-D-ribityl)lumazine + phosphate + 2 H2O + H(+) [RHEA:26152]
